Pathway: D-Amino acid metabolism - Sorangium cellulosum So0157-2
KEGG pathway scu00470
Organism: Sorangium cellulosum So0157-2 (Prokaryotes > Bacteria > Myxococcota > Sorangium)
Projected from a reference pathway through KEGG orthologs, so not all of it need apply to this organism.
Class: Metabolism > Metabolism of other amino acids

[Reactions]
- 2,5-Dioxopentanoate => 2-Oxoglutarate. 2,5-Dioxopentanoate + NADP+ + H2O <=> 2-Oxoglutarate + NADPH + H+ (R00264, EC 1.2.1.26). Catalysed by 2,5-dioxopentanoate dehydrogenase: SCE1572_47085.
- cis-4-Hydroxy-D-proline => 1-Pyrroline-4-hydroxy-2-carboxylate. cis-4-Hydroxy-D-proline + Oxygen <=> 1-Pyrroline-4-hydroxy-2-carboxylate + Hydrogen peroxide (R04221, EC 1.4.3.3). Catalysed by D-amino-acid oxidase: SCE1572_32730.
- D-Ornithine => 5-Amino-2-oxopentanoic acid. D-Ornithine + H2O + Oxygen <=> 5-Amino-2-oxopentanoic acid + Ammonia + Hydrogen peroxide (R02457, EC 1.4.3.3). Catalysed by D-amino-acid oxidase: SCE1572_32730.
- D-Arginine => 5-Guanidino-2-oxopentanoate. D-Arginine + H2O + Oxygen <=> 5-Guanidino-2-oxopentanoate + Ammonia + Hydrogen peroxide (R02923, EC 1.4.3.3). Catalysed by D-amino-acid oxidase: SCE1572_32730.
- L-Alanine <=> D-Alanine (R00401, EC 5.1.1.1). Catalysed by alanine racemase: SCE1572_42260.
- D-Alanine => D-Alanyl-D-alanine. ATP + 2 D-Alanine <=> ADP + Orthophosphate + D-Alanyl-D-alanine (R01150, EC 6.3.2.4). Catalysed by D-alanine-D-alanine ligase: SCE1572_03840, SCE1572_09415, SCE1572_16985, SCE1572_40305.
- L-Aspartate <=> D-Aspartate (R00491, EC 5.1.1.13). Catalysed by aspartate racemase: SCE1572_39135.
- D-Glutamine => D-Glutamate. D-Glutamine + H2O <=> D-Glutamate + Ammonia (R01579, EC 3.5.1.2). Catalysed by phosphoribosylformylglycinamidine synthase subunit PurQ / glutaminase: SCE1572_42515.
- D-Glutamate => UDP-N-acetylmuramoyl-L-alanyl-D-glutamate. ATP + UDP-N-acetylmuramoyl-L-alanine + D-Glutamate <=> ADP + Orthophosphate + UDP-N-acetylmuramoyl-L-alanyl-D-glutamate (R02783, EC 6.3.2.9). Catalysed by UDP-N-acetylmuramoylalanine--D-glutamate ligase: SCE1572_10505.
- L-Glutamate <=> D-Glutamate (R00260, EC 5.1.1.3). Catalysed by glutamate racemase: SCE1572_28895.
- D-Cysteine => Pyruvate. D-Cysteine + H2O <=> Hydrogen sulfide + Ammonia + Pyruvate (R01874, EC 4.4.1.15). Catalysed by D-cysteine desulfhydrase: SCE1572_36110, SCE1572_26695.
- L-Proline <=> D-Proline (R01255, EC 5.1.1.4). Catalysed by proline racemase: SCE1572_36600.
- D-Proline => 5-Aminopentanoate. 5-Aminopentanoate <=> D-Proline (R02825, EC 1.21.4.1). Catalysed by D-proline reductase (dithiol) PrdA: SCE1572_36595; D-proline reductase (dithiol) PrdB: SCE1572_36590.
- D-Proline => 1-Pyrroline-2-carboxylate. D-Proline + Oxygen <=> 1-Pyrroline-2-carboxylate + Hydrogen peroxide (R02894, EC 1.4.3.3). Catalysed by D-amino-acid oxidase: SCE1572_32730.
- LL-2,6-Diaminoheptanedioate <=> meso-2,6-Diaminoheptanedioate (R02735, EC 5.1.1.7). Catalysed by diaminopimelate epimerase: SCE1572_47440.
- meso-2,6-Diaminoheptanedioate => L-Lysine. meso-2,6-Diaminoheptanedioate <=> L-Lysine + CO2 (R00451, EC 4.1.1.20). Catalysed by diaminopimelate decarboxylase: SCE1572_33545, SCE1572_41195.
- D-Lysine <=> (2R,5S)-2,5-Diaminohexanoate (R02852, EC 5.4.3.3). Catalysed by beta-lysine 5,6-aminomutase alpha subunit: SCE1572_17625; beta-lysine 5,6-aminomutase beta subunit: SCE1572_17630.
